Pathway: Biotin metabolism - Paracoccus contaminans
KEGG pathway pcon00780
Organism: Paracoccus contaminans (Prokaryotes > Bacteria > Alphaproteobacteria > Paracoccus)
Projected from a reference pathway through KEGG orthologs, so not all of it need apply to this organism.
Class: Metabolism > Metabolism of cofactors and vitamins

Biotin biosynthesis, pimeloyl-ACP/CoA => biotin (module M00123, complete in this genome)
Step 1: Pimeloyl-[acyl-carrier protein] => 8-Amino-7-oxononanoate. Pimeloyl-[acyl-carrier protein] + L-Alanine <=> 8-Amino-7-oxononanoate + Acyl-carrier protein + CO2 (R10124, EC 2.3.1.47). Catalysed by 8-amino-7-oxononanoate synthase: B0A89_04875.
Step 2: New starting compound: Pimeloyl-CoA => 8-Amino-7-oxononanoate. Pimeloyl-CoA + L-Alanine <=> 8-Amino-7-oxononanoate + CoA + CO2 (R03210, EC 2.3.1.47). Catalysed by 8-amino-7-oxononanoate synthase: B0A89_04875.
Step 3: 8-Amino-7-oxononanoate => 7,8-Diaminononanoate. S-Adenosyl-L-methionine + 8-Amino-7-oxononanoate <=> S-Adenosyl-4-methylthio-2-oxobutanoate + 7,8-Diaminononanoate (R03231, EC 2.6.1.62). Catalysed by adenosylmethionine---8-amino-7-oxononanoate aminotransferase: B0A89_04865.
Step 4: 7,8-Diaminononanoate => Dethiobiotin. ATP + 7,8-Diaminononanoate + CO2 <=> ADP + Orthophosphate + Dethiobiotin (R03182, EC 6.3.3.3). Catalysed by dethiobiotin synthetase: B0A89_04870.
Step 5: Dethiobiotin => Biotin. Dethiobiotin + Sulfur donor + 2 S-Adenosyl-L-methionine + 2 e- + 2 H+ <=> Biotin + 2 L-Methionine + 2 5'-Deoxyadenosine (R01078, EC 2.8.1.6). Catalysed by biotin synthase: B0A89_04880.

Pimeloyl-ACP biosynthesis, BioC-BioH pathway, malonyl-ACP => pimeloyl-ACP (module M00572, partly present)
Step 1: Malonyl-[acyl-carrier protein] => Malonyl-[acp] methyl ester. Reaction R09543. No gene is listed for this step.
Step 2: Malonyl-[acp] methyl ester => 3-Ketoglutaryl-[acp] methyl ester. Malonyl-[acp] methyl ester + Malonyl-[acyl-carrier protein] <=> 3-Ketoglutaryl-[acp] methyl ester + CO2 + Acyl-carrier protein (R10115, EC 2.3.1.179, 2.3.1.41). Catalysed by 3-oxoacyl-[acyl-carrier-protein] synthase I: B0A89_08135; 3-oxoacyl-[acyl-carrier-protein] synthase II: B0A89_09155.
Step 3: 3-Ketoglutaryl-[acp] methyl ester => 3-Hydroxyglutaryl-[acp] methyl ester. 3-Ketoglutaryl-[acp] methyl ester + NADPH + H+ <=> 3-Hydroxyglutaryl-[acp] methyl ester + NADP+ (R10116, EC 1.1.1.100). Catalysed by 3-oxoacyl-[acyl-carrier protein] reductase: fabG (B0A89_04765), B0A89_04805, B0A89_07095.
Step 4: 3-Hydroxyglutaryl-[acp] methyl ester => Enoylglutaryl-[acp] methyl ester. 3-Hydroxyglutaryl-[acp] methyl ester <=> Enoylglutaryl-[acp] methyl ester + H2O (R10117, EC 4.2.1.59). Catalysed by 3-hydroxyacyl-[acyl-carrier-protein] dehydratase: B0A89_10155.
Step 5: Enoylglutaryl-[acp] methyl ester => Glutaryl-[acp] methyl ester. Enoylglutaryl-[acp] methyl ester + NADPH + H+ <=> Glutaryl-[acp] methyl ester + NADP+ (R10118, EC 1.3.1.10). Catalysed by enoyl-[acyl-carrier protein] reductase I: B0A89_01090, B0A89_08130.
Step 6: Glutaryl-[acp] methyl ester => 3-Ketopimeloyl-[acp] methyl ester. Glutaryl-[acp] methyl ester + Malonyl-[acyl-carrier protein] <=> 3-Ketopimeloyl-[acp] methyl ester + CO2 + Acyl-carrier protein (R10119, EC 2.3.1.179, 2.3.1.41). Catalysed by 3-oxoacyl-[acyl-carrier-protein] synthase I: B0A89_08135; 3-oxoacyl-[acyl-carrier-protein] synthase II: B0A89_09155.
Step 7: 3-Ketopimeloyl-[acp] methyl ester => 3-Hydroxypimeloyl-[acp] methyl ester. 3-Ketopimeloyl-[acp] methyl ester + NADPH + H+ <=> 3-Hydroxypimeloyl-[acp] methyl ester + NADP+ (R10120, EC 1.1.1.100). Catalysed by 3-oxoacyl-[acyl-carrier protein] reductase: fabG, B0A89_04805, B0A89_07095.
Step 8: 3-Hydroxypimeloyl-[acp] methyl ester => Enoylpimeloyl-[acp] methyl ester. 3-Hydroxypimeloyl-[acp] methyl ester <=> Enoylpimeloyl-[acp] methyl ester + H2O (R10121, EC 4.2.1.59). Catalysed by 3-hydroxyacyl-[acyl-carrier-protein] dehydratase: B0A89_10155.
Step 9: Enoylpimeloyl-[acp] methyl ester => Pimeloyl-[acyl-carrier protein] methyl ester. Enoylpimeloyl-[acp] methyl ester + NADPH + H+ <=> Pimeloyl-[acyl-carrier protein] methyl ester + NADP+ (R10122, EC 1.3.1.10). Catalysed by enoyl-[acyl-carrier protein] reductase I: B0A89_01090, B0A89_08130.
Step 10: Pimeloyl-[acyl-carrier protein] methyl ester => Pimeloyl-[acyl-carrier protein]. Reaction R09725. No gene is listed for this step.

Further reactions
* 8-Amino-7-(carboxyamino)nonanoate => Dethiobiotin. 8-Amino-7-(carboxyamino)nonanoate + ATP <=> Dethiobiotin + ADP + Orthophosphate (R12934, EC 6.3.3.3). Catalysed by dethiobiotin synthetase: B0A89_04870.
* Biotin => Biotinyl-5'-AMP. ATP + Biotin <=> Diphosphate + Biotinyl-5'-AMP (R01074, EC 6.3.4.15). Catalysed by BirA family transcriptional regulator, biotin operon repressor / biotin---[acetyl-CoA-carboxylase] ligase: B0A89_01315.
* Biotinyl-5'-AMP => Holo-[carboxylase]. Biotinyl-5'-AMP + Apo-[carboxylase] <=> AMP + Holo-[carboxylase] (R05145, EC 6.3.4.15). Catalysed by BirA family transcriptional regulator, biotin operon repressor / biotin---[acetyl-CoA-carboxylase] ligase: B0A89_01315.

Modules complete in this genome
* Biotin biosynthesis, pimeloyl-ACP/CoA => biotin (M00123)
